Gluconeogenesis in Ruegeria meonggei

Class: Carbohydrate biosynthesis. Proteins placed by automatic annotation (unreviewed entries).

Member: glucose-6-phosphate isomerase (EC 5.3.1.9). Genes: pgi (RUM8411_00109, A0A1X6Y516)
  alpha-D-glucose 6-phosphate = beta-D-fructose 6-phosphate [RHEA:11816]
Member: triose-phosphate isomerase (EC 5.3.1.1). Genes: tpiA (RUM8411_03442, A0A1X7A1U2)
  D-glyceraldehyde 3-phosphate = dihydroxyacetone phosphate [RHEA:18585]
Member: phosphoenolpyruvate carboxykinase (ATP) (EC 4.1.1.49). Genes: pckA (RUM8411_04036, A0A1X7AB20)
  oxaloacetate + ATP = phosphoenolpyruvate + ADP + CO2 [RHEA:18617]
Member: pyruvate carboxylase (EC 6.4.1.1). Genes: cfiB (RUM8411_00670, A0A1X6YF65)
  hydrogencarbonate + pyruvate + ATP = oxaloacetate + ADP + phosphate + H(+) [RHEA:20844]
